Pathway: O-Antigen nucleotide sugar biosynthesis - Niveispirillum cyanobacteriorum
KEGG pathway ncb00541
Organism: Niveispirillum cyanobacteriorum (Prokaryotes > Bacteria > Alphaproteobacteria > Niveispirillum)
The steps and any description are KEGG's general ones. This genome's genes are matched to them by orthology.
Class: Metabolism > Glycan biosynthesis and metabolism

ADP-LDmanHep biosynthesis, sedoheptulose-7P => ADP-LDmanHep (module M00064, complete in this genome)
1. Sedoheptulose 7-phosphate <=> D-glycero-beta-D-manno-Heptose 7-phosphate (R05645, EC 5.3.1.28). Catalysed by D-sedoheptulose 7-phosphate isomerase: C0V82_26605.
2. D-glycero-beta-D-manno-Heptose 7-phosphate => D-glycero-beta-D-manno-Heptose 1,7-bisphosphate. ATP + D-glycero-beta-D-manno-Heptose 7-phosphate <=> ADP + D-glycero-beta-D-manno-Heptose 1,7-bisphosphate (R05646, EC 2.7.1.167). Catalysed by D-beta-D-heptose 7-phosphate kinase / D-beta-D-heptose 1-phosphate adenosyltransferase: C0V82_12395.
3. D-glycero-beta-D-manno-Heptose 1,7-bisphosphate => D-glycero-beta-D-manno-Heptose 1-phosphate. D-glycero-beta-D-manno-Heptose 1,7-bisphosphate + H2O <=> D-glycero-beta-D-manno-Heptose 1-phosphate + Orthophosphate (R05647, EC 3.1.3.82). Catalysed by D-glycero-D-manno-heptose 1,7-bisphosphate phosphatase: C0V82_26320.
4. D-glycero-beta-D-manno-Heptose 1-phosphate => ADP-D-glycero-beta-D-manno-heptose. ATP + D-glycero-beta-D-manno-Heptose 1-phosphate <=> Diphosphate + ADP-D-glycero-beta-D-manno-heptose (R05644, EC 2.7.7.70). Catalysed by D-beta-D-heptose 7-phosphate kinase / D-beta-D-heptose 1-phosphate adenosyltransferase: C0V82_12395.
5. ADP-D-glycero-beta-D-manno-heptose <=> ADP-L-glycero-beta-D-manno-heptose (R05176, EC 5.1.3.20). Catalysed by ADP-L-glycero-D-manno-heptose 6-epimerase: rfaD (C0V82_22275).

dTDP-L-Rha biosynthesis, Glc-1P => dTDP-L-Rha (module M00793, complete in this genome)
1. D-Glucose 1-phosphate => dTDP-glucose. dTTP + D-Glucose 1-phosphate <=> Diphosphate + dTDP-glucose (R02328, EC 2.7.7.24). Catalysed by glucose-1-phosphate thymidylyltransferase: rfbA (C0V82_21770).
2. dTDP-glucose => dTDP-4-oxo-6-deoxy-D-glucose. dTDP-glucose <=> dTDP-4-oxo-6-deoxy-D-glucose + H2O (R06513, EC 4.2.1.46). Catalysed by dTDP-glucose 4,6-dehydratase: rfbB (C0V82_21775).
3. dTDP-4-oxo-6-deoxy-D-glucose <=> dTDP-4-dehydro-beta-L-rhamnose (R06514, EC 5.1.3.13). Catalysed by dTDP-4-dehydrorhamnose 3,5-epimerase: rfbC (C0V82_21780).
4. dTDP-4-dehydro-beta-L-rhamnose => dTDP-L-rhamnose. dTDP-L-rhamnose + NADP+ <=> dTDP-4-dehydro-beta-L-rhamnose + NADPH + H+ (R02777, EC 1.1.1.133). Catalysed by dTDP-4-dehydrorhamnose reductase: rfbD (C0V82_21765).

GDP-L-Fuc biosynthesis, GDP-Man => GDP-L-Fuc (module M01016, complete in this genome)
1. GDP-mannose => GDP-4-dehydro-6-deoxy-D-mannose. GDP-mannose <=> GDP-4-dehydro-6-deoxy-D-mannose + H2O (R00888, EC 4.2.1.47). Catalysed by GDPmannose 4,6-dehydratase: C0V82_15950, gmd (C0V82_23910).
2. GDP-4-dehydro-6-deoxy-D-mannose => GDP-L-fucose. GDP-L-fucose + NADP+ <=> GDP-4-dehydro-6-deoxy-D-mannose + NADPH + H+ (R05692, EC 1.1.1.271). Catalysed by GDP-L-fucose synthase: C0V82_23905.

CMP-KDO biosynthesis, ribulose-5P => CMP-KDO (module M00063, partly present)
1. D-Ribulose 5-phosphate <=> D-Arabinose 5-phosphate. D-Arabinose 5-phosphate <=> D-Ribulose 5-phosphate (R01530, EC 5.3.1.13). Catalysed by arabinose-5-phosphate isomerase: C0V82_16690.
2. D-Arabinose 5-phosphate => 3-Deoxy-D-manno-octulosonate 8-phosphate. 3-Deoxy-D-manno-octulosonate 8-phosphate + Orthophosphate <=> Phosphoenolpyruvate + D-Arabinose 5-phosphate + H2O (R03254, EC 2.5.1.55). Catalysed by 2-dehydro-3-deoxyphosphooctonate aldolase (KDO 8-P synthase): C0V82_02620.
3. 3-Deoxy-D-manno-octulosonate 8-phosphate => 3-Deoxy-D-manno-octulosonate. Reaction R03350. No gene is listed for this step.
4. 3-Deoxy-D-manno-octulosonate => CMP-3-deoxy-D-manno-octulosonate. CTP + 3-Deoxy-D-manno-octulosonate <=> Diphosphate + CMP-3-deoxy-D-manno-octulosonate (R03351, EC 2.7.7.38). Catalysed by 3-deoxy-manno-octulosonate cytidylyltransferase (CMP-KDO synthetase): C0V82_16960.

GDP-DDmanHep biosynthesis, sedoheptulose-7P => GDP-DDmanHep (module M01028, partly present)
1. Sedoheptulose 7-phosphate <=> D-glycero-alpha-D-manno-Heptose 7-phosphate (R09769, EC 5.3.1.28). Catalysed by D-sedoheptulose 7-phosphate isomerase: C0V82_26605.
2. D-glycero-alpha-D-manno-Heptose 7-phosphate => D-glycero-alpha-D-manno-Heptose 1,7-bisphosphate. D-glycero-alpha-D-manno-Heptose 7-phosphate + ATP <=> D-glycero-alpha-D-manno-Heptose 1,7-bisphosphate + ADP (R09770, EC 2.7.1.168). Catalysed by D-glycero-alpha-D-manno-heptose-7-phosphate kinase: C0V82_26600.
3. D-glycero-alpha-D-manno-Heptose 1,7-bisphosphate => D-glycero-alpha-D-manno-Heptose 1-phosphate. D-glycero-alpha-D-manno-Heptose 1,7-bisphosphate + H2O <=> D-glycero-alpha-D-manno-Heptose 1-phosphate + Orthophosphate (R09771, EC 3.1.3.83). Catalysed by D-glycero-D-manno-heptose 1,7-bisphosphate phosphatase: C0V82_26320.
4. D-glycero-alpha-D-manno-Heptose 1-phosphate => GDP-D-glycero-alpha-D-manno-heptose. Reaction R09772. No gene is listed for this step.

Further reactions
* UDP-N-acetyl-alpha-D-glucosamine => UDP-2-acetamido-2,6-dideoxy-beta-L-arabino-hexos-4-ulose. UDP-N-acetyl-alpha-D-glucosamine <=> UDP-2-acetamido-2,6-dideoxy-beta-L-arabino-hexos-4-ulose + H2O (R09697, EC 4.2.1.115). Catalysed by UDP-N-acetylglucosamine 4,6-dehydratase: pseB (C0V82_16725).
* UDP-glucose => UDP-glucuronate. UDP-glucose + H2O + 2 NAD+ <=> UDP-glucuronate + 2 NADH + 2 H+ (R00286, EC 1.1.1.22). Catalysed by UDPglucose 6-dehydrogenase: C0V82_08490, C0V82_14405.
* D-Mannose 1-phosphate <=> GDP-mannose. GTP + D-Mannose 1-phosphate <=> Diphosphate + GDP-mannose (R00885, EC 2.7.7.13). Catalysed by mannose-1-phosphate guanylyltransferase / mannose-6-phosphate isomerase: C0V82_15660, C0V82_24575.
* D-Glucose 1-phosphate <=> UDP-glucose. UTP + D-Glucose 1-phosphate <=> Diphosphate + UDP-glucose (R00289, EC 2.7.7.9). Catalysed by UTP--glucose-1-phosphate uridylyltransferase: galU (C0V82_08530).
* N-Acetyl-alpha-D-glucosamine 1-phosphate => UDP-N-acetyl-alpha-D-glucosamine. UTP + N-Acetyl-alpha-D-glucosamine 1-phosphate <=> Diphosphate + UDP-N-acetyl-alpha-D-glucosamine (R00416, EC 2.7.7.23). Catalysed by bifunctional UDP-N-acetylglucosamine pyrophosphorylase / glucosamine-1-phosphate N-acetyltransferase: glmU (C0V82_01780).

Modules complete in this genome
* ADP-LDmanHep biosynthesis, sedoheptulose-7P => ADP-LDmanHep (M00064)
* dTDP-L-Rha biosynthesis, Glc-1P => dTDP-L-Rha (M00793)
* GDP-L-Fuc biosynthesis, GDP-Man => GDP-L-Fuc (M01016)
